Predicted complex ANKRD12-SGPL1-TRARG1
Organism: Homo sapiens
Complex Portal accession: CPX-16535

Components:
SGPL1 (Sphingosine-1-phosphate lyase 1, UniProt O95470)
ANKRD12 (Ankyrin repeat domain-containing protein 12, UniProt Q6UB98)
TRARG1 (Trafficking regulator of GLUT4 1, UniProt Q8IXB3)

hu.MAP: huMAP3_03736.1
Evidence: machine learning method evidence used in automatic assertion (ECO:0008004)